Ascorbate and aldarate metabolism - Luteibacter aegosomaticola
KEGG pathway laes00053
Organism: Luteibacter aegosomaticola (Prokaryotes > Bacteria > other Gammaproteobacteria > Luteibacter)
Genes are placed on KEGG's reference pathway by orthology. The organism may not use every step.
Class: Metabolism > Carbohydrate metabolism

UDP-GlcA/GalA biosynthesis, UDP-Glc => UDP-GlcA => UDP-GalA (module M00999, complete in this genome):
1. UDP-glucose => UDP-glucuronate. UDP-glucose + H2O + 2 NAD+ <=> UDP-glucuronate + 2 NADH + 2 H+ (R00286, EC 1.1.1.22). Catalysed by UDPglucose 6-dehydrogenase: L2Y96_11745, L2Y96_04680.
2. UDP-glucuronate <=> UDP-D-galacturonate (R01385, EC 5.1.3.6). Catalysed by UDP-glucuronate 4-epimerase: L2Y96_15795.

Further reactions:
L-Galactose => L-Galactono-1,4-lactone. L-Galactose + NAD+ <=> L-Galactono-1,4-lactone + NADH + H+ (R07675, EC 1.1.1.122). Catalysed by D-threo-aldose 1-dehydrogenase: L2Y96_07125.
D-Glucuronolactone <=> D-Glucarate. D-Glucuronolactone + NAD+ + 2 H2O <=> D-Glucarate + NADH + H+ (R02957, EC 1.2.1.3). Catalysed by aldehyde dehydrogenase (NAD+): L2Y96_15630.
2,5-Dioxopentanoate <=> 2-Oxoglutarate. 2,5-Dioxopentanoate + NADP+ + H2O <=> 2-Oxoglutarate + NADPH + H+ (R00264, EC 1.2.1.3). Catalysed by aldehyde dehydrogenase (NAD+): L2Y96_15630.
L-Arabinono-1,4-lactone <=> L-Arabinonate. L-Arabinono-1,4-lactone + H2O <=> L-Arabinonate (R02526, EC 3.1.1.15). Catalysed by L-arabinonolactonase: L2Y96_20640.

Modules complete in this genome:
UDP-GlcA/GalA biosynthesis, UDP-Glc => UDP-GlcA => UDP-GalA (M00999)
